Organism: Hymenobacter gummosus. Proteins placed by automatic annotation (unreviewed entries).

Sub-pathway: CMP-3-deoxy-D-manno-octulosonate from 3-deoxy-D-manno-octulosonate and CTP
Step 1 of 1: 3-deoxy-manno-octulosonate cytidylyltransferase (EC 2.7.7.38). Genes: kdsB (EJV47_07825, A0A3S0HQ32)
  3-deoxy-alpha-D-manno-oct-2-ulosonate + CTP = CMP-3-deoxy-beta-D-manno-octulosonate + diphosphate [RHEA:23448]

Pathway: CMP-3-deoxy-D-manno-octulosonate biosynthesis (nucleotide-sugar biosynthesis) in Hymenobacter gummosus.
